A KEGG organism pathway
Organism: Ectopseudomonas toyotomiensis (Prokaryotes > Bacteria > other Gammaproteobacteria > Ectopseudomonas)
Projected from a reference pathway through KEGG orthologs, so not all of it need apply to this organism.

## Reaction sequence 1
(1) D-Glucose 1-phosphate => dTDP-glucose. dTTP + D-Glucose 1-phosphate <=> Diphosphate + dTDP-glucose (R02328, EC 2.7.7.24). Catalysed by glucose-1-phosphate thymidylyltransferase: rfbA (JWV26_08420).
(2) dTDP-glucose => dTDP-4-oxo-6-deoxy-D-glucose. dTDP-glucose <=> dTDP-4-oxo-6-deoxy-D-glucose + H2O (R06513, EC 4.2.1.46). Catalysed by dTDP-glucose 4,6-dehydratase: rfbB (JWV26_08415).
(3) dTDP-4-oxo-6-deoxy-D-glucose <=> dTDP-4-dehydro-beta-L-rhamnose (R06514, EC 5.1.3.13). Catalysed by dTDP-4-dehydrorhamnose 3,5-epimerase: JWV26_01125, rfbC (JWV26_08425).
(4) dTDP-4-dehydro-beta-L-rhamnose => dTDP-L-rhamnose. dTDP-L-rhamnose + NADP+ <=> dTDP-4-dehydro-beta-L-rhamnose + NADPH + H+ (R02777, EC 1.1.1.133). Catalysed by dTDP-4-dehydrorhamnose reductase: JWV26_06660, rfbD (JWV26_08430), JWV26_20235.

## Further reactions
  D-Glucose 1-phosphate <=> D-Glucose 6-phosphate (R08639, EC 5.4.2.2). Catalysed by phosphomannomutase / phosphoglucomutase: algC (JWV26_08895).
  1D-myo-Inositol 3-phosphate => myo-Inositol. 1D-myo-Inositol 3-phosphate + H2O <=> myo-Inositol + Orthophosphate (R01187, EC 3.1.3.25). Catalysed by myo-inositol-1(or 4)-monophosphatase: JWV26_04365.
  D-Glucose => D-Glucose 6-phosphate. ATP + D-Glucose <=> ADP + D-Glucose 6-phosphate (R00299, EC 2.7.1.2). Catalysed by glucokinase: JWV26_02470.

This pathway is Streptomycin biosynthesis - Ectopseudomonas toyotomiensis.
KEGG pathway pty00521
Class: Metabolism > Biosynthesis of other secondary metabolites

Streptomycin is an aminocyclitol-aminoglycoside antibiotic produced by Streptomyces griseus. Streptomycin consists of aminocyclitol (streptidine), 6-deoxyhexose (streptose), and N-methyl-L-glucosamine moieties, which are formed by independent biosynthetic pathways. All of the moieties are derived from D-glucose. The streptidine moiety is synthesized via myo-inositol, which is then oxidized at C-1 and transaminated to give scyllo-inosamine. After phosphorylation, the compound is transamidinated by arginine. The same procedure is repeated at the C-3 position. The streptose moiety is made from D-glucose via a dTDP-glucose pathway. The exact biosynthetic route for the N-methyl-L-glucosamine moiety is unknown, though the biosynthetic gene cluster have been proposed.

## Modules complete in this genome
  dTDP-L-Rha biosynthesis, Glc-1P => dTDP-L-Rha (M00793)
